One subsystem of AGORA2 Vibrio parahaemolyticus PCV08 7, a genome-scale metabolic model of Vibrio parahaemolyticus PCV08 7, version 2.01: 15 reactions and 29 genes.

1. (5-L-Glutamyl)-L-amino-acid 5-glutamyltransferase (cyclizing)
   L-gamma-Glutamyl-L-amino acid <-> 5-oxoprolinate + L-2-Amino acid  (cytosol)
   Genes: WP_023585401.1

2. 5-Oxoproline Amidohydrolase (ATP-Hydrolysing) (Ir), EC 3.5.2.9
   5-oxoprolinate + ATP + 2 H2O -> ADP + L-glutamate + H+ + phosphate  (cytosol)
   Genes: WP_005393578.1 or VPPCV08_RS0106220

3. (5-Glutamyl)-peptide:amino-acid 5-glutamyltransferase, EC 2.3.2.2
   L-3-Cyanoalanine + L-glutamate + H+ <-> gamma-Glutamyl-beta-cyanoalanine + H2O  (cytosol)
   Genes: VPPCV08_RS0122455

4. (5-Glutamyl)-peptide:amino-acid 5-glutamyltransferase, EC 2.3.2.2
   L-3-Cyanoalanine + L-glutamate + 2 H+ -> gamma-Glutamyl-3-aminopropiononitrile + CO2 + H2O  (cytosol)
   Genes: VPPCV08_RS0122455

5. Gamma-glutamyltransferase, EC 2.3.2.2
   L-cysteinylglycine + L-glutamate -> Reduced glutathione + H2O  (cytosol)
   Genes: VPPCV08_RS0122455

6. glutathione:NADP+ oxidoreductase (CoA-acylating)
   CoA + Reduced glutathione + NADP+ <-> CoA-glutathione + NADPH  (cytosol)
   Genes: WP_023585160.1 or VPPCV08_RS0113905 or VPPCV08_RS0113660 or VPPCV08_RS0113910 or WP_031840991.1

7. Glutathione: 15-HPETE oxidoreductase
   15(S)-HPETE(1-) + 2 Reduced glutathione <-> Oxidized glutathione + H2O + (15S)-15-Hydroxy-5,8,11-cis-13-trans-eicosatetraenoate  (cytosol)
   Genes: WP_005460424.1 or WP_023585616.1 or VPPCV08_RS0119305

8. glutathione disulfide reductase, EC 1.8.1.7
   2 Reduced glutathione + NADP+ <-> Oxidized glutathione + H+ + NADPH  (cytosol)
   Genes: VPPCV08_RS0101080

9. Glutathione Peroxidase, EC 1.11.1.9
   2 Reduced glutathione + Hydrogen peroxide -> Oxidized glutathione + 2 H2O  (cytosol)
   Genes: (VPPCV08_RS0119305 or WP_005460424.1 or WP_023585616.1) or (VPPCV08_RS0119305 or WP_023585616.1 or WP_005460424.1)

10. Glutathione:poly(4-glutamyl-cysteinyl)glycine 4-glutamylcysteinyltransferase
   (gamma-Glutamylcysteine)n-glycine + Reduced glutathione <-> [Glu(-Cys)]n+1-Gly + Glycine  (cytosol)
   Genes: WP_023585905.1

11. Glutathione Synthetase, EC 6.3.2.3
   ATP + gamma-L-Glutamyl-L-cysteine + Glycine -> ADP + Reduced glutathione + H+ + phosphate  (cytosol)
   Genes: VPPCV08_RS0116280

12. Gamma-Glutamylcysteine Synthetase, EC 6.3.2.2
   ATP + L-cysteine + L-glutamate -> ADP + gamma-L-Glutamyl-L-cysteine + H+ + phosphate  (cytosol)
   Genes: VPPCV08_RS0123080 or WP_015297257.1

13. (5-L-Glutamyl)-L-Amino-Acid 5-Glutamyltransferase (Cyclizing), EC 2.3.2.4
   gamma-L-Glutamyl-L-cysteine -> 5-oxoprolinate + L-cysteine  (cytosol)
   Genes: WP_005454676.1 or WP_023585401.1

14. Alanyl Aminopeptidase (Cys-Gly), EC 3.4.11.1, 3.4.11.2, 3.4.11.23, 3.4.13.-, 3.4.13.18
   L-cysteinylglycine + H2O -> L-cysteine + Glycine  (cytosol)
   Genes: VPPCV08_RS0104035 or VPPCV08_RS0120320 or VPPCV08_RS0122035 or VPPCV08_RS0123520 or VPPCV08_RS0118170 or (WP_005460223.1 or VPPCV08_RS0123895) or VPPCV08_RS0118170

15. trypanothione:hydroperoxide oxidoreductase
   N1,N8-Bis(glutathionyl)spermidine + Hydroperoxide <-> H2O + ROH + Trypanothione disulfide  (cytosol)
   Genes: WP_023584854.1 or WP_005481097.1 or WP_005395542.1 or WP_023585606.1

Subsystem: Glutathione metabolism